Organism: Jonquetella anthropi DSM 22815, genome GCF_000237805.1 (Synergistota); 3 of 5 orthologous groups of one pathway present.

- XapA, Purine nucleoside phosphorylase (COG0005; EC 2.4.2.1): JONANDRAFT_RS00640 (WP_008522002.1, 277 aa)
- Apt, Adenine/guanine phosphoribosyltransferases (COG0503; EC 2.4.2.7): JONANDRAFT_RS02345 (WP_008522631.1, 279 aa), JONANDRAFT_RS05805 (WP_008523145.1, 162 aa)
- HptA, Hypoxanthine-guanine phosphoribosyltransferase (COG0634; EC 2.4.2.8): JONANDRAFT_RS02565 (WP_008520537.1, 183 aa)
Not found in this genome: DeoD (COG0813), Hpt1 (COG2236)

Pathway or system: Purine salvage.
